L-serine biosynthesis in Alkalispirillum mobile

Class: Amino-acid biosynthesis. Proteins placed by automatic annotation (unreviewed entries).

Sub-pathway: L-serine from 3-phospho-D-glycerate
Step 1 of 3: phosphoglycerate dehydrogenase (EC 1.1.1.95); 2-oxoglutarate reductase (EC 1.1.1.399). Genes: DFR31_1806 (A0A498BYV9)
  (2R)-3-phosphoglycerate + NAD(+) = 3-phosphooxypyruvate + NADH + H(+) [RHEA:12641]
  (R)-2-hydroxyglutarate + NAD(+) = 2-oxoglutarate + NADH + H(+) [RHEA:49612]
Step 2 of 3: phosphoserine transaminase (EC 2.6.1.52). Genes: serC (DFR31_1805, A0A498BXZ1)
  O-phospho-L-serine + 2-oxoglutarate = 3-phosphooxypyruvate + L-glutamate [RHEA:14329]
  4-(phosphooxy)-L-threonine + 2-oxoglutarate = (R)-3-hydroxy-2-oxo-4-phosphooxybutanoate + L-glutamate [RHEA:16573]
Step 3 of 3: phosphoserine phosphatase (EC 3.1.3.3). Genes: DFR31_0783 (A0A498C3Z0)
  O-phospho-D-serine + H2O = D-serine + phosphate [RHEA:24873]
  O-phospho-L-serine + H2O = L-serine + phosphate [RHEA:21208]
